# DNA replication - Mycolicibacterium sp. HK-90
KEGG pathway myh03030
Organism: Mycolicibacterium sp. HK-90 (Prokaryotes > Bacteria > Actinomycetota > Mycolicibacterium)
Derived from the reference map by orthology, which does not show that the pathway is active here.
Class: Genetic Information Processing > Replication and repair

Genes
* QU592_28915: DEDDh family exonuclease [K02342; EC 2.7.7.7]
* dnaE (QU592_14965): (GenBank) DNA polymerase III subunit alpha [K02337; EC 2.7.7.7]
* QU592_29020: DNA polymerase III subunits gamma/tau [K02343; EC 2.7.7.7]
* QU592_28170: DNA polymerase III subunit delta' [K02341; EC 2.7.7.7]
* holA (QU592_20185): (GenBank) DNA polymerase III subunit delta [K02340; EC 2.7.7.7]
* dnaN (QU592_00010): (GenBank) DNA polymerase III subunit beta [K02338; EC 2.7.7.7]
* dnaB (QU592_30950): (GenBank) replicative DNA helicase [K02314; EC 5.6.2.3]
* dnaG (QU592_19820): (GenBank) DNA primase [K02316; EC 2.7.7.101]
* QU592_20730: single-stranded DNA-binding protein [K03111]
* QU592_30965: single-stranded DNA-binding protein [K03111]
* rnhA (QU592_25170): (GenBank) ribonuclease HI [K03469; EC 3.1.26.4]
* QU592_18980: bifunctional RNase H/acid phosphatase [K22316; EC 3.1.26.4, 3.1.3.73]
* QU592_11500: ribonuclease HII [K03470; EC 3.1.26.4]
* polA (QU592_17885): (GenBank) DNA polymerase I [K02335; EC 2.7.7.7]
* ligA (QU592_10995): (GenBank) NAD-dependent DNA ligase LigA [K01972; EC 6.5.1.2]
